Arginine biosynthesis in Syntrophomonas wolfei sub wolfei Goettingen G311

Genome GCF_000014725.1 (Clostridia); 7 of 12 orthologous groups present.

- ArgJ, Glutamate N-acetyltransferase (ornithine transacetylase) (COG1364; EC 2.3.1.1;EC 2.3.1.35): SWOL_RS11870 (WP_011641665.1, 401 aa)
- ArgB, N-acetylglutamate kinase (COG0548; EC 2.7.2.8): SWOL_RS11865 (WP_011641664.1, 287 aa)
- ArgC, N-acetyl-gamma-glutamylphosphate reductase (COG0002; EC 1.2.1.38): SWOL_RS11875 (WP_011641666.1, 345 aa)
- ArgD, Acetylornithine aminotransferase (COG4992; EC 2.6.1.11;EC 2.6.1.17): SWOL_RS02250 (WP_011639885.1, 891 aa), SWOL_RS11860 (WP_011641663.1, 396 aa)
- CarA, Carbamoylphosphate synthase small subunit (COG0505; EC 6.3.5.5): SWOL_RS06590 (WP_011640693.1, 356 aa)
- CarB, Carbamoylphosphate synthase large subunit (COG0458; EC 6.3.5.5): SWOL_RS06585 (WP_011640692.1, 1074 aa)
- ArgF, Ornithine carbamoyltransferase (COG0078; EC 2.1.3.3): SWOL_RS11855 (WP_011641662.1, 313 aa)
Not found in this genome: ArgA (COG1246), ArgD (COG0160), ArgE (COG0624), ArgG (COG0137), ArgH (COG0165)
